DNA replication in Winogradskyella epiphytica

Class: Genetic information processing. Proteins placed by automatic annotation (unreviewed entries).

Other members. Genes: DFQ11_101950 (A0A2V4YHX2)
